Organism: Scophthalmus maximus. Proteins placed by automatic annotation (unreviewed entries).

Sub-pathway: phosphatidylglycerol from CDP-diacylglycerol
Step 1 of 2: CDP-diacylglycerol--glycerol-3-phosphate 1-phosphatidyltransferase (EC 2.7.8.5). Genes: SMAX5B_017259 (A0A2U9CMV6)
  a CDP-1,2-diacyl-sn-glycerol + sn-glycerol 3-phosphate = a 1,2-diacyl-sn-glycero-3-phospho-(1'-sn-glycero-3'-phosphate) + CMP + H(+) [RHEA:12593]

Pathway: phosphatidylglycerol biosynthesis (phospholipid metabolism) in Scophthalmus maximus.
